(R)-mevalonate degradation in Facklamia miroungae

Class: Metabolic intermediate metabolism. Proteins placed by automatic annotation (unreviewed entries).

Sub-pathway: (S)-3-hydroxy-3-methylglutaryl-CoA from (R)-mevalonate
Step 1 of 1: hydroxymethylglutaryl-CoA reductase (EC 1.1.1.88). Genes: SAMN05421791_10722 (A0A1G7TSS1)
  (R)-mevalonate + 2 NAD(+) + CoA = (3S)-3-hydroxy-3-methylglutaryl-CoA + 2 NADH + 2 H(+) [RHEA:14833]
